Triacylglycerol biosynthesis in Tilletia indica

Class: Glycerolipid metabolism. Proteins placed by automatic annotation (unreviewed entries).

Member: diacylglycerol O-acyltransferase (EC 2.3.1.20). Genes: A4X13_0g141 (A0A177TND2)
  an acyl-CoA + a 1,2-diacyl-sn-glycerol = a triacyl-sn-glycerol + CoA [RHEA:10868]
Member: diacylglycerol O-acyltransferase (EC 2.3.1.20); long-chain-alcohol O-fatty-acyltransferase (EC 2.3.1.75). Genes: A4X13_0g2920 (A0A177TD36), A4X13_0g5168 (A0A177TF47)
  an acyl-CoA + a 1,2-diacyl-sn-glycerol = a triacyl-sn-glycerol + CoA [RHEA:10868]
  a long chain fatty alcohol + a fatty acyl-CoA = a long-chain alcohol wax ester + CoA [RHEA:38443]
